Propanoate metabolism - Bacillus pseudomycoides 219298
KEGG pathway bmyc00640
Organism: Bacillus pseudomycoides 219298 (Prokaryotes > Bacteria > Bacilli > Bacillus)
Projected from a reference pathway through KEGG orthologs, so not all of it need apply to this organism.
Class: Metabolism > Carbohydrate metabolism

Reactions:
- Propanoyl-CoA <=> Propenoyl-CoA. Electron-transferring flavoprotein + Propanoyl-CoA <=> Reduced electron-transferring flavoprotein + Propenoyl-CoA (R04432, EC 1.3.8.1). Catalysed by butyryl-CoA dehydrogenase: DJ92_2435.
- 3-Oxopropanoate => Acetyl-CoA. 3-Oxopropanoate + CoA + NAD+ <=> Acetyl-CoA + CO2 + NADH + H+ (R00705, EC 1.2.1.18, 1.2.1.27). Catalysed by malonate-semialdehyde dehydrogenase (acetylating) / methylmalonate-semialdehyde dehydrogenase: mmsA (DJ92_4935).
- 3-Oxopropanoate => Acetyl-CoA. 3-Oxopropanoate + CoA + NADP+ <=> Acetyl-CoA + CO2 + NADPH + H+ (R00706, EC 1.2.1.18). Catalysed by malonate-semialdehyde dehydrogenase (acetylating) / methylmalonate-semialdehyde dehydrogenase: mmsA.
- (S)-Methylmalonyl-CoA <=> (R)-Methylmalonyl-CoA. (R)-Methylmalonyl-CoA <=> (S)-Methylmalonyl-CoA (R02765, EC 5.1.99.1). Catalysed by methylmalonyl-CoA/ethylmalonyl-CoA epimerase: DJ92_4479.
- Oxaloacetate + Propanoyl-CoA <=> 2-Methylcitrate. 2-Methylcitrate + CoA <=> Propanoyl-CoA + Oxaloacetate + H2O (R00931, EC 2.3.3.5). Catalysed by 2-methylcitrate synthase: citZ (DJ92_1680).
- 2-Methylcitrate => (Z)-But-2-ene-1,2,3-tricarboxylate. 2-Methylcitrate <=> (Z)-But-2-ene-1,2,3-tricarboxylate + H2O (R04424, EC 4.2.1.79). Catalysed by 2-methylcitrate dehydratase: prpD (DJ92_4930).
- (Z)-But-2-ene-1,2,3-tricarboxylate <=> (2S,3R)-3-Hydroxybutane-1,2,3-tricarboxylate. (2S,3R)-3-Hydroxybutane-1,2,3-tricarboxylate <=> (Z)-But-2-ene-1,2,3-tricarboxylate + H2O (R04425, EC 4.2.1.99). Catalysed by aconitate hydratase A / 2-methylisocitrate dehydratase: acnA (DJ92_589).
- (2S,3R)-3-Hydroxybutane-1,2,3-tricarboxylate <=> Succinate. (2S,3R)-3-Hydroxybutane-1,2,3-tricarboxylate <=> Pyruvate + Succinate (R00409, EC 4.1.3.30). Catalysed by isocitrate/methylisocitrate lyase: aceA (DJ92_3746); methylisocitrate lyase: prpB (DJ92_4931).
- Propanoyl-CoA <=> Propionyladenylate. Propionyladenylate + CoA <=> AMP + Propanoyl-CoA (R00926, EC 6.2.1.1). Catalysed by acetyl-CoA synthetase: DJ92_1738, DJ92_1757, DJ92_5093.
- Propionyladenylate <=> Propanoate. ATP + Propanoate <=> Diphosphate + Propionyladenylate (R01354, EC 6.2.1.1). Catalysed by acetyl-CoA synthetase: DJ92_1738, DJ92_1757, DJ92_5093.
- Propanoyl phosphate <=> Propanoyl-CoA. Propanoyl-CoA + Orthophosphate <=> Propanoyl phosphate + CoA (R00921, EC 2.3.1.8). Catalysed by phosphate acetyltransferase: pta (DJ92_2475); putative phosphotransacetylase: DJ92_5366.
- 2-Oxobutanoate <=> Propanoyl-CoA. 2-Oxobutanoate + CoA <=> Propanoyl-CoA + Formate (R06987, EC 2.3.1.54). Catalysed by formate C-acetyltransferase: pflB (DJ92_3084).
- Thiamin diphosphate + 2-Oxobutanoate => 2-(alpha-Hydroxypropyl)thiamine diphosphate. 2-Oxobutanoate + Thiamin diphosphate <=> 2-(alpha-Hydroxypropyl)thiamine diphosphate + CO2 (R10996, EC 1.2.4.4). Catalysed by 2-oxoisovalerate dehydrogenase E1 component subunit alpha: bfmBAA (DJ92_1261); 2-oxoisovalerate dehydrogenase E1 component subunit beta: bfmBAB (DJ92_1260).
- 2-(alpha-Hydroxypropyl)thiamine diphosphate + Enzyme N6-(lipoyl)lysine <=> Enzyme N6-(S-propyldihydrolipoyl)lysine + Thiamin diphosphate (R10997, EC 1.2.4.4). Catalysed by 2-oxoisovalerate dehydrogenase E1 component subunit alpha: bfmBAA; 2-oxoisovalerate dehydrogenase E1 component subunit beta: bfmBAB.
- Enzyme N6-(S-propyldihydrolipoyl)lysine => Enzyme N6-(dihydrolipoyl)lysine + Propanoyl-CoA. Propanoyl-CoA + Enzyme N6-(dihydrolipoyl)lysine <=> CoA + Enzyme N6-(S-propyldihydrolipoyl)lysine (R10998, EC 2.3.1.168). Catalysed by 2-oxoisovalerate dehydrogenase E2 component (dihydrolipoyl transacylase): DJ92_1259.
- Enzyme N6-(dihydrolipoyl)lysine => Enzyme N6-(lipoyl)lysine. Enzyme N6-(dihydrolipoyl)lysine + NAD+ <=> Enzyme N6-(lipoyl)lysine + NADH + H+ (R07618, EC 1.8.1.4). Catalysed by dihydrolipoyl dehydrogenase: lpdA (DJ92_1064), lpdA (DJ92_1262).
- Propanoate <=> Propanoyl phosphate. ATP + Propanoate <=> ADP + Propanoyl phosphate (R01353, EC 2.7.2.1). Catalysed by acetate kinase: ackA (DJ92_1729).
- beta-Alanine <=> 3-Oxopropanoate. beta-Alanine + 2-Oxoglutarate <=> 3-Oxopropanoate + L-Glutamate (R00908, EC 2.6.1.19). Catalysed by 4-aminobutyrate aminotransferase / (S)-3-amino-2-methylpropionate transaminase / 5-aminovalerate transaminase: gabT (DJ92_2950), gabT (DJ92_3465).
- Acetyl-CoA => Malonyl-CoA. ATP + Acetyl-CoA + HCO3- <=> ADP + Orthophosphate + Malonyl-CoA (R00742, EC 6.4.1.2). Catalysed by acetyl-CoA carboxylase, biotin carboxylase subunit: accC (DJ92_1285), DJ92_5088; acetyl-CoA carboxylase carboxyl transferase subunit alpha: accA (DJ92_1686); acetyl-CoA carboxylase carboxyl transferase subunit beta: accD (DJ92_1687); acetyl-CoA carboxylase biotin carboxyl carrier protein: accB (DJ92_1286), yngHB (DJ92_5089).
- (S)-Methylmalonate semialdehyde => Propanoyl-CoA. (S)-Methylmalonate semialdehyde + CoA + NAD+ <=> Propanoyl-CoA + CO2 + NADH + H+ (R00935, EC 1.2.1.27). Catalysed by malonate-semialdehyde dehydrogenase (acetylating) / methylmalonate-semialdehyde dehydrogenase: mmsA.
- Succinate <=> Succinyl-CoA. ATP + Succinate + CoA <=> ADP + Orthophosphate + Succinyl-CoA (R00405, EC 6.2.1.5). Catalysed by succinyl-CoA synthetase alpha subunit: sucD (DJ92_922); succinyl-CoA synthetase beta subunit: sucC (DJ92_923).
- 2-Hydroxybutanoic acid <=> 2-Oxobutanoate. 2-Hydroxybutanoic acid + NAD+ <=> 2-Oxobutanoate + NADH + H+ (R01000, EC 1.1.1.27). Catalysed by L-lactate dehydrogenase: DJ92_1955, DJ92_2093, DJ92_4490.
- Glycerone phosphate => Methylglyoxal. Glycerone phosphate <=> Methylglyoxal + Orthophosphate (R01016, EC 4.2.3.3). Catalysed by methylglyoxal synthase: mgsA (DJ92_4184).
- (S)-Lactaldehyde <=> Methylglyoxal. (S)-Lactaldehyde + NADP+ <=> Methylglyoxal + NADPH + H+ (R02260, EC 1.1.1.283). Catalysed by methylglyoxal/glyoxal reductase: DJ92_1192, DJ92_2145.

Compounds on the reference map, across all species:
Acetyl-CoA; Oxaloacetate; Succinate; Thiamin diphosphate; Malonyl-CoA; Succinyl-CoA; beta-Alanine; Propanoyl-CoA; 2-Oxobutanoate; Glycerone phosphate; Propanoate; (S)-Lactate; 3-Oxopropanoate; (S)-Lactaldehyde; Propanal; Acrylic acid; Methylglyoxal; Propane-1,2-diol; (S)-Methylmalonyl-CoA; Propynoate; Lactoyl-CoA; Propenoyl-CoA; 3-Hydroxypropanoate; (R)-Methylmalonyl-CoA; Methylmalonate; 2-Methylcitrate; beta-Alanyl-CoA; Propanoyl phosphate; (Z)-But-2-ene-1,2,3-tricarboxylate; (2S,3R)-3-Hydroxybutane-1,2,3-tricarboxylate; Hydroxyacetone; 3-Hydroxypropionyl-CoA; Propane-1-ol; Propionyladenylate; 2-Hydroxybutanoic acid; 3-Oxopropionyl-CoA; (S)-Methylmalonate semialdehyde; Enzyme N6-(lipoyl)lysine; Enzyme N6-(dihydrolipoyl)lysine; 2-(alpha-Hydroxypropyl)thiamine diphosphate; Enzyme N6-(S-propyldihydrolipoyl)lysine; 2-Methyl-trans-aconitate

Modules complete in this genome:
- Methylcitrate cycle (M00982)

Related pathways:
- Glycolysis / Gluconeogenesis; Citrate cycle (TCA cycle); Glycine, serine and threonine metabolism; Cysteine and methionine metabolism; Valine, leucine and isoleucine degradation; beta-Alanine metabolism; Pyruvate metabolism; C5-Branched dibasic acid metabolism; Pantothenate and CoA biosynthesis
